Organism: Aegilops tauschii
Source: MapMan bin assignment (PLAZA 5.0)

Phytochrome photoreceptor (3):
AET4Gv20107700 AET4Gv20479600 AET5Gv20909100

PHY-A translocation regulator (1):
AET4Gv20534000

Substrate adaptor module of CUL4-DDB1 ubiquitin ligase complex (3):
AET1Gv20976800, AET3Gv20676400, AET6Gv20802700

Substrate adaptor of phytochrome signalling SCF ubiquitin ligase (1):
AET1Gv20570300

Substrate adaptor of phytochrome signalling SCF ubiquitin ligase (2):
AET2Gv21097600, AET7Gv21209800

Transcriptional regulator (2):
AET5Gv20880800 AET5Gv20977800

Phytochrome-mediated agravitropism (1):
AET5Gv21121600

MapMan bin: External stimuli response > light > red/far red light
Identifier: 26.1.1
Parent bin: External stimuli response > light
Child terms with annotated genes: External stimuli response > light > red/far red light > phytochrome photoreceptor (PHY) (3); External stimuli response > light > red/far red light > PHY-A translocation regulator (FHY1/FHL) (1); External stimuli response > light > red/far red light > substrate adaptor module of CUL4-DDB1 ubiquitin ligase complex (3); External stimuli response > light > red/far red light > substrate adaptor of  phytochrome signalling SCF ubiquitin ligase (EID1) (1); External stimuli response > light > red/far red light > substrate adaptor of phytochrome signalling SCF ubiquitin ligase (AFR) (2); External stimuli response > light > red/far red light > transcriptional regulator (PIF) (2); External stimuli response > light > red/far red light > phytochrome-mediated agravitropism (1)
